# Ascorbate and aldarate metabolism - Shewanella avicenniae
KEGG pathway savi00053
Organism: Shewanella avicenniae (Prokaryotes > Bacteria > other Gammaproteobacteria > Shewanella)
The steps and any description are KEGG's general ones. This genome's genes are matched to them by orthology.
Only part of this genome's gene assignments is listed here.
Class: Metabolism > Carbohydrate metabolism

[UDP-GlcA/GalA biosynthesis, UDP-Glc => UDP-GlcA => UDP-GalA (module M00999, complete in this genome)]
Step 1: UDP-glucose => UDP-glucuronate. UDP-glucose + H2O + 2 NAD+ <=> UDP-glucuronate + 2 NADH + 2 H+ (R00286, EC 1.1.1.22). Catalysed by UDPglucose 6-dehydrogenase: JYB87_12865.
Step 2: UDP-glucuronate <=> UDP-D-galacturonate (R01385, EC 5.1.3.6). Catalysed by UDP-glucuronate 4-epimerase: JYB87_12860.

[Further reactions]
L-Ribulose 5-phosphate <=> D-Xylulose 5-phosphate (R05850, EC 5.1.3.4). Catalysed by L-ribulose-5-phosphate 4-epimerase: JYB87_15615.

[Modules complete in this genome]
UDP-GlcA/GalA biosynthesis, UDP-Glc => UDP-GlcA => UDP-GalA (M00999)
